Organism: Chenopodium quinoa
Source: MapMan bin assignment (PLAZA 5.0)

Genes assigned to this bin (2):
- AUR62017819
- LOC110681920 (sulfite oxidase-like)

MapMan bin: Nutrient uptake > sulfur assimilation > sulfite detoxification > sulfite oxidase
Identifier: 25.2.2.1
Parent bin: Nutrient uptake > sulfur assimilation > sulfite detoxification
